# ABC transporters - Emergencia timonensis
KEGG pathway etm02010
Organism: Emergencia timonensis (Prokaryotes > Bacteria > Clostridia > Emergencia)
The steps and any description are KEGG's general ones. This genome's genes are matched to them by orthology.
Class: Environmental Information Processing > Membrane transport

The ATP-binding cassette (ABC) transporters form one of the largest known protein families, and are widespread in bacteria, archaea, and eukaryotes. They couple ATP hydrolysis to active transport of a wide variety of substrates such as ions, sugars, lipids, sterols, peptides, proteins, and drugs. The structure of a prokaryotic ABC transporter usually consists of three components; typically two integral membrane proteins each having six transmembrane segments, two peripheral proteins that bind and hydrolyze ATP, and a periplasmic (or lipoprotein) substrate-binding protein. Many of the genes for the three components form operons as in fact observed in many bacterial and archaeal genomes. On the other hand, in a typical eukaryotic ABC transporter, the membrane spanning protein and the ATP-binding protein are fused, forming a multi-domain protein with the membrane-spanning domain (MSD) and the nucleotide-binding domain (NBD).

[Interactions and regulation (reference wiring, genes placed by orthology)]
Orthophosphate is linked to the complex of pstB3 + CE91St48_34590 [pstA] + CE91St48_34600 [pstC] + pstS2 (relation type not given).
Teichoic acid is linked to the complex of CE91St48_15370 [tagH] + CE91St48_15360 [tagG] (relation type not given).
Alkanesulfonate is linked to ssuC (relation type not given).
Spermidine/Putrescine is linked to the complex of potA + CE91St48_12590 [potB] + potCD (relation type not given).
Fe3+ is linked to the complex of CE91St48_24860 [afuC]/CE91St48_35710 [afuC] + CE91St48_24870 [afuB] + CE91St48_24880 [afuA] (relation type not given).
Ciprofloxacin/Norfloxacin/Moxifloxacin is linked to the complex of CE91St48_32550 [fluoroquinolone transport system ATP-binding protein] + CE91St48_32540 [fluoroquinolone transport system permease protein] + CE91St48_32530 [fluoroquinolone transport system permease protein] (relation type not given).
Betaine/Choline/L-Proline is linked to the complex of opuCA_1/opuCA_2/CE91St48_37810 [opuA] + opuCC/opuBB/CE91St48_37820 [opuC] (relation type not given).
L-Valine/L-Leucine/L-Isoleucine is linked to CE91St48_08130 [livK] (relation type not given).
Bacitracin is linked to the complex of CE91St48_27520 [braD] + CE91St48_27510 [braE] (relation type not given).
Melibiose/Raffinose/Isomaltotriose is linked to CE91St48_10370 [msmE] (relation type not given).
Oligopeptide is linked to the complex of oppF_1 + oppD_1/CE91St48_38470 [oppD] + oppC_1 + oppB_1 + CE91St48_06930 [oppA] (relation type not given).
Adenosine/Inosine/Uridine is linked to the complex of CE91St48_14770 [bmpA]/CE91St48_16650 [bmpA] + CE91St48_14800 [nupC] + CE91St48_14780 [nupA] + CE91St48_14790 [nupB] (relation type not given).
AI-2/D-Ribose/D-Xylose is linked to rbsB (relation type not given).
Cobalt ion is linked to the complex of CE91St48_07910 [cbiQ] + CE91St48_07890 [cbiM] + CE91St48_07920 [cbiO] + CE91St48_07900 [cbiN] (relation type not given).
Nickel is linked to the complex of CE91St48_07910 [cbiQ] + CE91St48_07890 [cbiM] + CE91St48_07920 [cbiO] (relation type not given).
Biotin is linked to CE91St48_31760 [bioY] (relation type not given).
Biotin is linked to the complex of ecfT/CE91St48_37170 [ecfT] + ecfA1 + CE91St48_31760 [bioY] + ecfA2 (relation type not given).

[Genes]
ssuC (CE91St48_12140): sulfonate ABC transporter permease [K15554]
CE91St48_24880: putative 2-aminoethylphosphonate ABC transporter substrate-binding protein [K02012]
CE91St48_24870: phosphonate ABC transporter permease [K02011]
CE91St48_24860: phosphonate ABC transporter ATP-binding protein [K02010; EC 7.2.2.7]
CE91St48_35710: iron ABC transporter ATP-binding protein [K02010; EC 7.2.2.7]
potCD (CE91St48_12600): spermidine/putrescine ABC transporter permease [K11069, K11070]
CE91St48_12590: ABC transporter permease [K11071]
potA (CE91St48_12580): spermidine/putrescine import ATP-binding protein PotA [K11072; EC 7.6.2.11]
opuCC (CE91St48_27750): ABC transporter permease [K05845]
opuBB (CE91St48_28210): glycine betaine/L-proline ABC transporter permease/substrate-binding protein [K05845]
CE91St48_37820: glycine/betaine ABC transporter substrate-binding protein [K05845]
opuCA_1 (CE91St48_27760): proline/glycine betaine ABC transporter ATP-binding protein [K05847; EC 7.6.2.9]
opuCA_2 (CE91St48_28220): proline/glycine betaine ABC transporter ATP-binding protein [K05847; EC 7.6.2.9]
CE91St48_37810: glycine/betaine ABC transporter ATP-binding protein [K05847; EC 7.6.2.9]
CE91St48_10370: hypothetical protein [K10117]
CE91St48_14770: BMP family ABC transporter substrate-binding protein [K07335]
CE91St48_16650: membrane protein [K07335]
CE91St48_14790: ABC transporter permease [K23535]
CE91St48_14800: ABC transporter permease [K23536]
CE91St48_14780: sugar ABC transporter ATP-binding protein [K23537]
rbsB (CE91St48_15880): ribose ABC transporter substrate-binding protein [K10439]
pstS2 (CE91St48_34610): phosphate-binding protein PstS 2 [K02040]
CE91St48_34600: phosphate transport system permease protein [K02037]
CE91St48_34590: phosphate transport system permease protein PstA [K02038]
pstB3 (CE91St48_34580): phosphate import ATP-binding protein PstB 3 [K02036; EC 7.3.2.1]
CE91St48_08130: branched-chain amino acid ABC transporter substrate-binding protein [K01999]
CE91St48_06930: peptide ABC transporter substrate-binding protein [K15580]
oppB_1 (CE91St48_06940): oligopeptide transport system permease protein OppB [K15581]
oppC_1 (CE91St48_06950): diguanylate cyclase [K15582]
oppD_1 (CE91St48_06960): oligopeptide transport ATP-binding protein OppD [K15583]
CE91St48_38470: dipeptide/oligopeptide/nickel ABC transporter ATP-binding protein [K15583]
oppF_1 (CE91St48_06970): ABC transporter ATP-binding protein [K10823]
CE91St48_07900: hypothetical protein [K02009]
CE91St48_07890: cobalamin biosynthesis protein CbiM [K02007]
CE91St48_07910: cobalt ECF transporter T component CbiQ [K02008]
CE91St48_07920: energy-coupling factor ABC transporter ATP-binding protein [K02006]
CE91St48_31760: biotin synthesis protein BioY [K03523]
CE91St48_37170: cobalt transporter [K16785]
ecfT (CE91St48_37910): energy-coupling factor transporter transmembrane protein EcfT [K16785]
ecfA1 (CE91St48_37930): energy-coupling factor transporter ATP-binding protein EcfA1 [K16786; EC 7.-.-.-]
ecfA2 (CE91St48_37920): energy-coupling factor transporter ATP-binding protein EcfA2 [K16787; EC 7.-.-.-]
CE91St48_28270: ABC transporter [K11051]
CE91St48_15360: transport permease protein [K09692]
CE91St48_15370: ABC transporter ATP-binding protein [K09693; EC 7.5.2.4]
CE91St48_32530: hypothetical protein [K16905]
CE91St48_32540: ABC transporter permease [K16906]
CE91St48_32550: ABC transporter ATP-binding protein [K16907; EC 7.6.2.-]
CE91St48_27510: ABC transporter permease [K19084]
CE91St48_27520: ABC transporter ATP-binding protein [K19083]
ftsX (CE91St48_10830): cell division protein FtsX [K09811]
ftsE (CE91St48_10820): cell division ATP-binding protein FtsE [K09812]
CE91St48_15430: hypothetical protein [K16919]
CE91St48_15440: ABC transporter ATP-binding protein [K16921]
CE91St48_12020: ABC transporter ATP-binding protein [K18889]
CE91St48_07630: ABC transporter [K18887]
CE91St48_07640: ABC transporter [K18888]
CE91St48_04880: Lsa family ABC-F type ribosomal protection protein [K19350]
